L-threonine biosynthesis in Flavobacterium arcticum

Class: Amino-acid biosynthesis. Proteins placed by automatic annotation (unreviewed entries).

Sub-pathway: L-threonine from L-aspartate
Step 1 of 5: aspartate kinase (EC 2.7.2.4). Genes: DVK85_07375 (A0A345HBW3)
  L-aspartate + ATP = 4-phospho-L-aspartate + ADP [RHEA:23776]
Step 2 of 5: aspartate-semialdehyde dehydrogenase (EC 1.2.1.11). Genes: asd (DVK85_04905, A0A345HAJ3)
  L-aspartate 4-semialdehyde + phosphate + NADP(+) = 4-phospho-L-aspartate + NADPH + H(+) [RHEA:24284]
Step 3 of 5: homoserine dehydrogenase (EC 1.1.1.3). Genes: DVK85_10100 (A0A345HDA5)
  L-homoserine + NADP(+) = L-aspartate 4-semialdehyde + NADPH + H(+) [RHEA:15761]
